MapMan bin: Amino acid metabolism > biosynthesis > aspartate family > aspartate-derived amino acids > methionine > transsulfuration pathway
Species: Beta vulgaris
Database: MapMan bin assignment (PLAZA 5.0)
Identifier: 4.1.2.2.6.1
Parent bin: Amino acid metabolism > biosynthesis > aspartate family > aspartate-derived amino acids > methionine
Child terms with annotated genes: Amino acid metabolism > biosynthesis > aspartate family > aspartate-derived amino acids > methionine > transsulfuration pathway > cystathionine gamma-synthase (1); Amino acid metabolism > biosynthesis > aspartate family > aspartate-derived amino acids > methionine > transsulfuration pathway > cystathionine beta-lyase (1)

Amino acid metabolism > biosynthesis > aspartate family > aspartate-derived amino acids > methionine > transsulfuration pathway > cystathionine gamma-synthase (1):
EL10Ac2g03004

Amino acid metabolism > biosynthesis > aspartate family > aspartate-derived amino acids > methionine > transsulfuration pathway > cystathionine beta-lyase (1):
EL10Ac3g07205
